Vesicle trafficking > Golgi-ER retrograde trafficking > vesicle tethering > COG tethering complex > component COG5
Capsicum annuum, MapMan bin assignment (PLAZA 5.0)

Identifier: 22.2.3.1.5
Parent bin: Vesicle trafficking > Golgi-ER retrograde trafficking > vesicle tethering > COG tethering complex

Genes assigned to this bin (1):
- CAN.G2018.3
